S-adenosyl-L-methionine biosynthesis in Azospirillum doebereinerae

Class: Amino-acid biosynthesis. Proteins placed by automatic annotation (unreviewed entries).

Sub-pathway: S-adenosyl-L-methionine from L-methionine
Step 1 of 1: methionine adenosyltransferase (EC 2.5.1.6). Genes: metK (EJ913_08545, A0A3S0XCF4)
  L-methionine + ATP + H2O = S-adenosyl-L-methionine + phosphate + diphosphate [RHEA:21080]
